L-lysine biosynthesis via DAP pathway in Williamwhitmania taraxaci

Class: Amino-acid biosynthesis. Proteins placed by automatic annotation (unreviewed entries).

Sub-pathway: (S)-tetrahydrodipicolinate from L-aspartate
Step 1 of 4: aspartate kinase (EC 2.7.2.4). Genes: SAMN05216323_10279 (A0A1G6KWG5), SAMN05216323_10294 (A0A1G6L5C5)
  L-aspartate + ATP = 4-phospho-L-aspartate + ADP [RHEA:23776]
Step 2 of 4: aspartate-semialdehyde dehydrogenase (EC 1.2.1.11). Genes: asd (SAMN05216323_107314, A0A1G6REW9)
  L-aspartate 4-semialdehyde + phosphate + NADP(+) = 4-phospho-L-aspartate + NADPH + H(+) [RHEA:24284]
Step 3 of 4: 4-hydroxy-tetrahydrodipicolinate synthase (EC 4.3.3.7). Genes: dapA (SAMN05216323_101834, A0A1G6J5T0)
  L-aspartate 4-semialdehyde + pyruvate = (2S,4S)-4-hydroxy-2,3,4,5-tetrahydrodipicolinate + H2O + H(+) [RHEA:34171]

Sub-pathway: DL-2,6-diaminopimelate from LL-2,6-diaminopimelate
Step 1 of 1: diaminopimelate epimerase (EC 5.1.1.7). Genes: dapF (SAMN05216323_102326, A0A1G6K6I3)
  (2S,6S)-2,6-diaminopimelate = meso-2,6-diaminopimelate [RHEA:15393]

Sub-pathway: L-lysine from DL-2,6-diaminopimelate
Step 1 of 1: diaminopimelate decarboxylase (EC 4.1.1.20). Genes: lysA (SAMN05216323_102710, A0A1G6KUK5)
  meso-2,6-diaminopimelate + H(+) = L-lysine + CO2 [RHEA:15101]
